Organism: Phyllobacterium zundukense. Proteins placed by automatic annotation (unreviewed entries).

Member: molybdopterin synthase (EC 2.8.1.12). Genes: B5P45_00860 (A0A2N9W3S2)
  2 [molybdopterin-synthase sulfur-carrier protein]-C-terminal-Gly-aminoethanethioate + cyclic pyranopterin phosphate + H2O = molybdopterin + 2 [molybdopterin-synthase sulfur-carrier protein]-C-terminal Gly-Gly + 2 H(+) [RHEA:26333]
Member: molybdopterin molybdotransferase (EC 2.10.1.1). Genes: B5P45_06200 (A0A2N9W1H6)
  adenylyl-molybdopterin + molybdate = Mo-molybdopterin + AMP + H(+) [RHEA:35047]
Member: GTP 3',8-cyclase (EC 4.1.99.22). Genes: moaA (B5P45_16485, A0A2N9VVJ9)
  GTP + AH2 + S-adenosyl-L-methionine = (8S)-3',8-cyclo-7,8-dihydroguanosine 5'-triphosphate + 5'-deoxyadenosine + L-methionine + A + H(+) [RHEA:49576]
Member: cyclic pyranopterin monophosphate synthase (EC 4.6.1.17). Genes: moaC (B5P45_06195, A0A2N9W1H5)
  (8S)-3',8-cyclo-7,8-dihydroguanosine 5'-triphosphate = cyclic pyranopterin phosphate + diphosphate [RHEA:49580]
Other members. Genes: B5P45_23815 (A0A2N9VRF8)

Pathway: molybdopterin biosynthesis (cofactor biosynthesis) in Phyllobacterium zundukense.
